IMP biosynthesis via de novo pathway in Chloropicon primus

Class: Purine metabolism. Proteins placed by automatic annotation (unreviewed entries).

Sub-pathway: IMP from 5-formamido-1-(5-phospho-D-ribosyl)imidazole-4-carboxamide
Step 1 of 1: IMP cyclohydrolase (EC 3.5.4.10); phosphoribosylaminoimidazolecarboxamide formyltransferase (EC 2.1.2.3). Genes: A3770_10p58630 (A0A5B8MUN2)
  IMP + H2O = 5-formamido-1-(5-phospho-D-ribosyl)imidazole-4-carboxamide [RHEA:18445]
  (6R)-10-formyltetrahydrofolate + 5-amino-1-(5-phospho-beta-D-ribosyl)imidazole-4-carboxamide = 5-formamido-1-(5-phospho-D-ribosyl)imidazole-4-carboxamide + (6S)-5,6,7,8-tetrahydrofolate [RHEA:22192]

Sub-pathway: N(1)-(5-phospho-D-ribosyl)glycinamide from 5-phospho-alpha-D-ribose 1-diphosphate
Step 1 of 2: amidophosphoribosyltransferase (EC 2.4.2.14). Genes: A3770_10p58780 (A0A5B8MVC5)
  5-phospho-beta-D-ribosylamine + L-glutamate + diphosphate = 5-phospho-alpha-D-ribose 1-diphosphate + L-glutamine + H2O [RHEA:14905]

Sub-pathway: N(2)-formyl-N(1)-(5-phospho-D-ribosyl)glycinamide from N(1)-(5-phospho-D-ribosyl)glycinamide (10-formyl THF route)
Step 1 of 1: phosphoribosylglycinamide formyltransferase 1 (EC 2.1.2.2). Genes: A3770_02p16020 (A0A5B8MFV7)
  N(1)-(5-phospho-beta-D-ribosyl)glycinamide + (6R)-10-formyltetrahydrofolate = N(2)-formyl-N(1)-(5-phospho-beta-D-ribosyl)glycinamide + (6S)-5,6,7,8-tetrahydrofolate + H(+) [RHEA:15053]

Sub-pathway: 5-amino-1-(5-phospho-D-ribosyl)imidazole from N(2)-formyl-N(1)-(5-phospho-D-ribosyl)glycinamide
Step 1 of 2: phosphoribosylformylglycinamidine synthase (EC 6.3.5.3). Genes: A3770_02p15130 (A0A5B8MH19)
  N(2)-formyl-N(1)-(5-phospho-beta-D-ribosyl)glycinamide + L-glutamine + ATP + H2O = 2-formamido-N(1)-(5-O-phospho-beta-D-ribosyl)acetamidine + L-glutamate + ADP + phosphate + H(+) [RHEA:17129]
Step 2 of 2: phosphoribosylformylglycinamidine cyclo-ligase (EC 6.3.3.1). Genes: A3770_03p19890 (A0A5B8MGK1)
  2-formamido-N(1)-(5-O-phospho-beta-D-ribosyl)acetamidine + ATP = 5-amino-1-(5-phospho-beta-D-ribosyl)imidazole + ADP + phosphate + H(+) [RHEA:23032]

Sub-pathway: 5-amino-1-(5-phospho-D-ribosyl)imidazole-4-carboxylate from 5-amino-1-(5-phospho-D-ribosyl)imidazole (carboxylase route)
Step 1 of 1: phosphoribosylaminoimidazole carboxylase (EC 4.1.1.21). Genes: A3770_10p59300 (A0A5B8MV92)
  5-amino-1-(5-phospho-D-ribosyl)imidazole-4-carboxylate + H(+) = 5-amino-1-(5-phospho-beta-D-ribosyl)imidazole + CO2 [RHEA:10792]

Sub-pathway: 5-amino-1-(5-phospho-D-ribosyl)imidazole-4-carboxamide from 5-amino-1-(5-phospho-D-ribosyl)imidazole-4-carboxylate
Step 2 of 2: adenylosuccinate lyase (EC 4.3.2.2). Genes: A3770_01p00850 (A0A5B8MB30)
  N(6)-(1,2-dicarboxyethyl)-AMP = fumarate + AMP [RHEA:16853]
  (2S)-2-[5-amino-1-(5-phospho-beta-D-ribosyl)imidazole-4-carboxamido]succinate = 5-amino-1-(5-phospho-beta-D-ribosyl)imidazole-4-carboxamide + fumarate [RHEA:23920]

Not placed at a step:
Other members. Genes: A3770_02p18450 (A0A5B8MG13), A3770_17p80070 (A0A5B8MY04)
